NAD(+) biosynthesis in Vibrio thalassae

Class: Cofactor biosynthesis. Proteins placed by automatic annotation (unreviewed entries).

Sub-pathway: iminoaspartate from L-aspartate (oxidase route)
Step 1 of 1: L-aspartate oxidase (EC 1.4.3.16). Genes: nadB (VTH8203_00342, A0A240E9V6)
  L-aspartate + O2 = iminosuccinate + H2O2 [RHEA:25876]

Sub-pathway: nicotinate D-ribonucleotide from nicotinate
Step 1 of 1: nicotinate phosphoribosyltransferase (EC 6.3.4.21). Genes: pncB (VTH8203_02785, A0A240EKC2)
  5-phospho-alpha-D-ribose 1-diphosphate + nicotinate + ATP + H2O = nicotinate beta-D-ribonucleotide + ADP + phosphate + diphosphate [RHEA:36163]

Sub-pathway: deamido-NAD(+) from nicotinate D-ribonucleotide
Step 1 of 1: nicotinate-nucleotide adenylyltransferase (EC 2.7.7.18). Genes: nadD (VTH8203_01904, A0A240EI83)
  nicotinate beta-D-ribonucleotide + ATP + H(+) = deamido-NAD(+) + diphosphate [RHEA:22860]

Sub-pathway: NAD(+) from deamido-NAD(+) (ammonia route)
Step 1 of 1: NAD(+) synthase (EC 6.3.1.5). Genes: nadE (VTH8203_01905, A0A240EHV9)
  deamido-NAD(+) + NH4(+) + ATP = AMP + diphosphate + NAD(+) + H(+) [RHEA:21188]

Sub-pathway: quinolinate from iminoaspartate
Step 1 of 1: quinolinate synthase (EC 2.5.1.72). Genes: nadA (VTH8203_03898, A0A240EPR7)
  iminosuccinate + dihydroxyacetone phosphate = quinolinate + phosphate + 2 H2O + H(+) [RHEA:25888]

Not placed at a step:
Other members. Genes: nadC (VTH8203_04382, A0A240ER71)
